Glycerol degradation via glycerol kinase pathway in Weissella paramesenteroides ATCC 33313

Class: Polyol metabolism. Proteins placed by automatic annotation (unreviewed entries).

Sub-pathway: sn-glycerol 3-phosphate from glycerol
Step 1 of 1: glycerol kinase (EC 2.7.1.30). Genes: glpK (HMPREF0877_0911, C5RAB6), glpK (HMPREF0877_1197, C5RB52)
  glycerol + ATP = sn-glycerol 3-phosphate + ADP + H(+) [RHEA:21644]
